Proteasomal Pup-dependent pathway in Psychromicrobium silvestre

Class: Protein degradation. Proteins placed by automatic annotation (unreviewed entries).

Other members. Genes: pup (FHU41_000482, A0A7Y9LRH4), prcB (FHU41_000483, A0A7Y9LRH7), prcA (FHU41_000484, A0A7Y9S467), pafA (FHU41_000485, A0A7Y9S480)
